Pathway: D-Amino acid metabolism - Actomonas lomoniglobus
KEGG pathway slom00470
Organism: Actomonas lomoniglobus (Prokaryotes > Bacteria > Verrucomicrobiota > Actomonas)
Genes are placed on KEGG's reference pathway by orthology. The organism may not use every step.
Class: Metabolism > Metabolism of other amino acids

Reactions:
- 2,5-Dioxopentanoate => 2-Oxoglutarate. 2,5-Dioxopentanoate + NADP+ + H2O <=> 2-Oxoglutarate + NADPH + H+ (R00264, EC 1.2.1.26). Catalysed by 2,5-dioxopentanoate dehydrogenase: PXH66_07520, PXH66_07525.
- L-Alanine <=> D-Alanine (R00401, EC 5.1.1.1). Catalysed by alanine racemase: alr (PXH66_06335).
- D-Alanine => D-Alanyl-D-alanine. ATP + 2 D-Alanine <=> ADP + Orthophosphate + D-Alanyl-D-alanine (R01150, EC 6.3.2.4). Catalysed by D-alanine-D-alanine ligase: PXH66_04780, PXH66_23090.
- D-Glutamine => D-Glutamate. D-Glutamine + H2O <=> D-Glutamate + Ammonia (R01579, EC 3.5.1.2). Catalysed by glutaminase: PXH66_21170.
- D-Glutamate => UDP-N-acetylmuramoyl-L-alanyl-D-glutamate. ATP + UDP-N-acetylmuramoyl-L-alanine + D-Glutamate <=> ADP + Orthophosphate + UDP-N-acetylmuramoyl-L-alanyl-D-glutamate (R02783, EC 6.3.2.9). Catalysed by UDP-N-acetylmuramoylalanine--D-glutamate ligase: murD (PXH66_04755).
- LL-2,6-Diaminoheptanedioate <=> meso-2,6-Diaminoheptanedioate (R02735, EC 5.1.1.7). Catalysed by diaminopimelate epimerase: dapF (PXH66_09815).
- meso-2,6-Diaminoheptanedioate => L-Lysine. meso-2,6-Diaminoheptanedioate <=> L-Lysine + CO2 (R00451, EC 4.1.1.20). Catalysed by diaminopimelate decarboxylase: PXH66_02400, PXH66_13295, lysA (PXH66_16130).
